Organism: Roseovarius azorensis. Proteins placed by automatic annotation (unreviewed entries).

Sub-pathway: XMP from xanthine
Step 1 of 1: xanthine phosphoribosyltransferase (EC 2.4.2.22); hypoxanthine phosphoribosyltransferase (EC 2.4.2.8). Genes: gpt (SAMN05443999_10943, A0A1H7TTH2)
  XMP + diphosphate = xanthine + 5-phospho-alpha-D-ribose 1-diphosphate [RHEA:10800]
  GMP + diphosphate = guanine + 5-phospho-alpha-D-ribose 1-diphosphate [RHEA:25424]
  IMP + diphosphate = hypoxanthine + 5-phospho-alpha-D-ribose 1-diphosphate [RHEA:17973]

Pathway: XMP biosynthesis via salvage pathway (purine metabolism) in Roseovarius azorensis.
